RNA processing > organelle machinery > pre-mRNA splicing > mitochondrial RNA splicing > group-II intron splicing > splicing factor (MISF26)
Brassica oleracea, MapMan bin assignment (PLAZA 5.0)

Identifier: 16.11.4.2.1.10
Parent bin: RNA processing > organelle machinery > pre-mRNA splicing > mitochondrial RNA splicing > group-II intron splicing

Genes assigned to this bin (1):
- BolC2t08326H
